# Butanoate metabolism - Branchiostoma floridae (Florida lancelet)
KEGG pathway bfo00650
Organism: Branchiostoma floridae (Florida lancelet) (Eukaryotes > Animals > other Chordates > Cephalochordates)
The steps and any description are KEGG's general ones. This genome's genes are matched to them by orthology.
Class: Metabolism > Carbohydrate metabolism

GABA (gamma-Aminobutyrate) shunt (module M00027, complete in this genome):
(1) L-Glutamate => 4-Aminobutanoate. L-Glutamate <=> 4-Aminobutanoate + CO2 (R00261, EC 4.1.1.15). Catalysed by glutamate decarboxylase: 118403707.
(2) 4-Aminobutanoate <=> Succinate semialdehyde. 4-Aminobutanoate + 2-Oxoglutarate <=> Succinate semialdehyde + L-Glutamate (R01648, EC 2.6.1.19). Catalysed by 4-aminobutyrate aminotransferase / (S)-3-amino-2-methylpropionate transaminase: 118428881, 118429054, 118429106.
(3) Succinate semialdehyde => Succinate. Succinate semialdehyde + NAD+ + H2O <=> Succinate + NADH + H+ (R00713, EC 1.2.1.24). Catalysed by succinate-semialdehyde dehydrogenase: 118412347.

Ketone body biosynthesis, acetyl-CoA => acetoacetate/3-hydroxybutyrate/acetone (module M00088, partly present):
(1) Acetyl-CoA <=> Acetoacetyl-CoA. 2 Acetyl-CoA <=> CoA + Acetoacetyl-CoA (R00238, EC 2.3.1.9). Catalysed by acetyl-CoA C-acetyltransferase: 118413432, 118422406, 118422812.
(2) Acetoacetyl-CoA + Acetyl-CoA => (S)-3-Hydroxy-3-methylglutaryl-CoA. (S)-3-Hydroxy-3-methylglutaryl-CoA + CoA <=> Acetyl-CoA + H2O + Acetoacetyl-CoA (R01978, EC 2.3.3.10). Catalysed by hydroxymethylglutaryl-CoA synthase: 118431641, 118431920.
(3) (S)-3-Hydroxy-3-methylglutaryl-CoA => Acetoacetate + Acetyl-CoA. (S)-3-Hydroxy-3-methylglutaryl-CoA <=> Acetyl-CoA + Acetoacetate (R01360, EC 4.1.3.4). Catalysed by hydroxymethylglutaryl-CoA lyase: 118405514.
(4) Acetoacetate <=> (R)-3-Hydroxybutanoate. (R)-3-Hydroxybutanoate + NAD+ <=> Acetoacetate + NADH + H+ (R01361, EC 1.1.1.30). Catalysed by 3-hydroxybutyrate dehydrogenase: 118408686, 118408687, 118408688, 118408690, 118426937, 118426939, 118427697, 118428106, 118428107, 118423631, 118406822, 118407014.
(5) From the product of step 3: Acetoacetate => Acetone. Reaction R01366. No gene is listed for this step.

Further reactions:
* Acetoacetate <=> Acetoacetyl-CoA. Succinyl-CoA + Acetoacetate <=> Succinate + Acetoacetyl-CoA (R00410, EC 2.8.3.5). Catalysed by 3-oxoacid CoA-transferase: 118431327.
* Acetoacetate => Acetoacetyl-CoA. ATP + Acetoacetate + CoA <=> AMP + Diphosphate + Acetoacetyl-CoA (R01357, EC 6.2.1.16). Catalysed by acetoacetyl-CoA synthetase: 118426081.
* Butanoyl-CoA => Crotonoyl-CoA. Butanoyl-CoA + FAD <=> FADH2 + Crotonoyl-CoA (R01175, EC 1.3.8.1). Catalysed by butyryl-CoA dehydrogenase: 118426086.
* Butanoic acid => Butanoyl-CoA. ATP + Butanoic acid + CoA <=> AMP + Diphosphate + Butanoyl-CoA (R01176, EC 6.2.1.2). Catalysed by medium-chain acyl-CoA synthetase: 118429626.
* Crotonoyl-CoA <=> (S)-3-Hydroxybutanoyl-CoA. (S)-3-Hydroxybutanoyl-CoA <=> Crotonoyl-CoA + H2O (R03026, EC 4.2.1.17). Catalysed by enoyl-CoA hydratase: 118416087; enoyl-CoA hydratase / 3-hydroxyacyl-CoA dehydrogenase / 3,2-trans-enoyl-CoA isomerase: 118407380, 118430607; enoyl-CoA hydratase / long-chain 3-hydroxyacyl-CoA dehydrogenase: 118404846.
* (S)-3-Hydroxybutanoyl-CoA <=> Acetoacetyl-CoA. (S)-3-Hydroxybutanoyl-CoA + NAD+ <=> Acetoacetyl-CoA + NADH + H+ (R01975, EC 1.1.1.35). Catalysed by 3-hydroxyacyl-CoA dehydrogenase: 118410867; enoyl-CoA hydratase / 3-hydroxyacyl-CoA dehydrogenase / 3,2-trans-enoyl-CoA isomerase: 118407380, 118430607.
* 2-Oxoglutarate => 2-Hydroxyglutarate. 2-Hydroxyglutarate + FAD <=> 2-Oxoglutarate + FADH2 (R03534, EC 1.1.99.2). Catalysed by 2-hydroxyglutarate dehydrogenase: 118425660.

Compounds on the reference map, across all species:
Pyruvate; Acetyl-CoA; L-Glutamate; 2-Oxoglutarate; Succinate; Succinyl-CoA; Fumarate; Methanol; Butanoyl-CoA; Acetoacetate; Acetone; Succinate semialdehyde; Butanoic acid; Acetoacetyl-CoA; 4-Aminobutanoate; (S)-3-Hydroxy-3-methylglutaryl-CoA; (R)-Malate; Diacetyl; (R)-Acetoin; Crotonoyl-CoA; 4-Hydroxybutanoic acid; (R)-3-Hydroxybutanoate; (S)-3-Hydroxybutanoyl-CoA; Maleic acid; Butanal; (S)-Acetoin; Propan-2-ol; Vinylacetyl-CoA; Glutaconyl-1-CoA; Butanoylphosphate; 2-Hydroxyglutarate; (R,R)-Butane-2,3-diol; (S,S)-Butane-2,3-diol; 2-Hydroxyglutaryl-CoA; (R)-3-Hydroxybutanoyl-CoA; (R)-3-((R)-3-Hydroxybutanoyloxy)butanoate; (S)-2-Acetolactate; 1-Butanol; Poly-beta-hydroxybutyrate; 3-Butynoate; 3-Butyn-1-al; 3-Butyn-1-ol; 4-Hydroxybutyryl-CoA; Methyl acetate; meso-2,3-Butanediol; Propane; Butane

Modules complete in this genome:
* GABA (gamma-Aminobutyrate) shunt (M00027)

Related pathways:
* Glycolysis / Gluconeogenesis; Citrate cycle (TCA cycle); Alanine, aspartate and glutamate metabolism; Arginine and proline metabolism; Pyruvate metabolism; Vitamin B6 metabolism
